Listeria monocytogenes NE dc2014
================================

Carbohydrate-active enzymes of this genome, by CAZy family (locus or protein name [GenBank protein]).
Taxonomy ID: 1639
Lineage: cellular organisms; Bacteria; Bacillati; Bacillota; Bacilli; Caryophanales; Listeriaceae; Listeria
Glycoside Hydrolases (GH) in 48 proteins; GlycosylTransferases (GT) in 18 proteins; Carbohydrate Esterases (CE) in 3 proteins; Auxiliary Activitys (AA) in 1 proteins; Carbohydrate-Binding Modules (CBM) in 10 proteins

GH1
  CQ02_01540 [AHN31555.1]
  CQ02_14135 [AHN33945.1]
  CQ02_02020 [AHN31648.1]
  CQ02_01690 [AHN31584.1]
  CQ02_01765 [AHN31599.1]
  CQ02_01465 [AHN31540.1]
  CQ02_14185 [AHN33954.1]
  CQ02_00115 [AHN31294.1]
  CQ02_03100 [AHN31852.1]
  CQ02_04805 [AHN32181.1]
GH3
  CQ02_14245 [AHN33966.1]
  CQ02_08980 [AHN32972.1]
GH4
  CQ02_02910 [AHN31814.1]
  CQ02_02840 [AHN31800.1]
GH13
  CQ02_04495 [AHN32124.1]
  CQ02_01440 [AHN31535.1]
  CQ02_13995 [AHN33918.1]
  CQ02_14555 [AHN34022.1]
  CQ02_00990 [AHN31461.1]
  CQ02_01435 [AHN31534.1]
  CQ02_06470 [AHN32499.1]
GH18
  CQ02_09765 [AHN33126.1]
GH18+CBM5
  CQ02_00630 [AHN31393.1]
GH23
  CQ02_03855 [AHN31998.1]
GH31
  CQ02_00985 [AHN31460.1]
  CQ02_00980 [AHN31459.1]
GH31+CBM35
  CQ02_12415 [AHN33621.1]
GH31+CBM35+CBM35+CBM61
  CQ02_12405 [AHN33619.1]
GH38
  CQ02_02320 [AHN31704.1]
  CQ02_10400 [AHN33250.1]
  CQ02_13990 [AHN33917.1]
  CQ02_02200 [AHN31680.1]
  CQ02_10410 [AHN33252.1]
GH65
  CQ02_10995 [AHN33364.1]
  CQ02_14520 [AHN34015.1]
GH73
  CQ02_05590 [AHN32333.1]
  CQ02_06240 [AHN32458.1]
  CQ02_13190 [AHN33763.1]
  CQ02_06235 [AHN32457.1]
  CQ02_11435 [AHN33445.1]
GH73+CBM50+CBM50+CBM50+CBM50
  CQ02_13735 (MurA) [AHN33869.1]
GH94
  CQ02_08975 [AHN32971.1]
GH125
  CQ02_10395 [AHN33249.1]
GH126
  CQ02_09920 [AHN33157.1]
GH130
  CQ02_04505 [AHN32126.1]
GH140
  CQ02_05405 [AHN32298.1]
GH170
  CQ02_08925 [AHN32961.1]
GT2
  CQ02_05615 [AHN32337.1]
  CQ02_14090 [AHN33937.1]
  CQ02_05605 [AHN32335.1]
  CQ02_02875 [AHN31807.1]
  CQ02_03710 [AHN31969.1]
  CQ02_05640 [AHN32342.1]
GT4
  CQ02_12965 [AHN33728.1]
  CQ02_12960 [AHN33727.1]
GT26
  CQ02_12795 [AHN33695.1]
GT28
  CQ02_10550 [AHN33279.1]
GT51
  CQ02_09815 [AHN33136.1]
  CQ02_11565 [AHN33471.1]
GT108
  CQ02_04500 [AHN32125.1]
GT119
  CQ02_05565 [AHN32328.1]
  CQ02_13710 [AHN33865.1]
  CQ02_12315 [AHN33602.1]
  CQ02_12320 [AHN33603.1]
  CQ02_13705 [AHN33864.1]
CE4
  CQ02_02265 [AHN31693.1]
CE9
  CQ02_10925 [AHN33350.1]
  CQ02_04995 [AHN32217.1]
AA10+CBM5+CBM5
  CQ02_12525 [AHN33641.1]
CBM34+GH13
  CQ02_11020 [AHN33369.1]
CBM50
  CQ02_04590 [AHN32142.1]
CBM50+CBM50
  CQ02_12800 [AHN33696.1]
  CQ02_03140 [AHN31860.1]